Citrate cycle (TCA cycle) - Cyclonatronum proteinivorum
KEGG pathway cprv00020
Organism: Cyclonatronum proteinivorum (Prokaryotes > Bacteria > Balneolota > Cyclonatronum)
The steps and any description are KEGG's general ones. This genome's genes are matched to them by orthology.
Class: Metabolism > Carbohydrate metabolism

[Citrate cycle (TCA cycle, Krebs cycle) (module M00009, complete in this genome)]
1) Acetyl-CoA + Oxaloacetate <=> Citrate. Citrate + CoA <=> Acetyl-CoA + H2O + Oxaloacetate (R00351, EC 2.3.3.1, 2.3.3.5). Catalysed by citrate synthase: CYPRO_2896.
2) Citrate <=> Isocitrate. Citrate <=> cis-Aconitate + H2O (R01325, EC 4.2.1.3). Catalysed by aconitate hydratase: CYPRO_0494. Then: Isocitrate <=> cis-Aconitate + H2O (R01900, EC 4.2.1.3). Catalysed by aconitate hydratase: CYPRO_0494. Alternatively: Citrate <=> Isocitrate (R01324, EC 4.2.1.3). Catalysed by aconitate hydratase: CYPRO_0494.
3) Isocitrate => 2-Oxoglutarate. Isocitrate + NADP+ <=> Oxalosuccinate + NADPH + H+ (R01899, EC 1.1.1.42). Catalysed by isocitrate dehydrogenase: CYPRO_1735. Then: Oxalosuccinate <=> 2-Oxoglutarate + CO2 (R00268, EC 1.1.1.42). Catalysed by isocitrate dehydrogenase: CYPRO_1735. Alternatively: Isocitrate + NADP+ <=> 2-Oxoglutarate + CO2 + NADPH + H+ (R00267, EC 1.1.1.42). Catalysed by isocitrate dehydrogenase: CYPRO_1735. Alternatively: Isocitrate + NAD+ <=> 2-Oxoglutarate + CO2 + NADH + H+ (R00709, EC 1.1.1.41). Catalysed by isocitrate dehydrogenase (NAD+): CYPRO_1551.
4) 2-Oxoglutarate + Enzyme N6-(lipoyl)lysine => [Dihydrolipoyllysine-residue succinyltransferase] S-succinyldihydrolipoyllysine. 2-Oxoglutarate + Thiamin diphosphate <=> 3-Carboxy-1-hydroxypropyl-ThPP + CO2 (R00621, EC 1.2.4.2). Catalysed by multifunctional 2-oxoglutarate metabolism enzyme: CYPRO_2637. Then: 3-Carboxy-1-hydroxypropyl-ThPP + Enzyme N6-(lipoyl)lysine <=> [Dihydrolipoyllysine-residue succinyltransferase] S-succinyldihydrolipoyllysine + Thiamin diphosphate (R03316, EC 1.2.4.2). Catalysed by multifunctional 2-oxoglutarate metabolism enzyme: CYPRO_2637. Alternatively: 2-Oxoglutarate + Enzyme N6-(lipoyl)lysine <=> [Dihydrolipoyllysine-residue succinyltransferase] S-succinyldihydrolipoyllysine + CO2 (R01700, EC 1.2.4.2). Catalysed by multifunctional 2-oxoglutarate metabolism enzyme: CYPRO_2637.
5) [Dihydrolipoyllysine-residue succinyltransferase] S-succinyldihydrolipoyllysine <=> Succinyl-CoA + Enzyme N6-(dihydrolipoyl)lysine. Succinyl-CoA + Enzyme N6-(dihydrolipoyl)lysine <=> CoA + [Dihydrolipoyllysine-residue succinyltransferase] S-succinyldihydrolipoyllysine (R02570, EC 2.3.1.61). Catalysed by 2-oxoglutarate dehydrogenase E2 component (dihydrolipoamide succinyltransferase): CYPRO_0709; multifunctional 2-oxoglutarate metabolism enzyme: CYPRO_2637.
6) Enzyme N6-(dihydrolipoyl)lysine <=> Enzyme N6-(lipoyl)lysine. Enzyme N6-(dihydrolipoyl)lysine + NAD+ <=> Enzyme N6-(lipoyl)lysine + NADH + H+ (R07618, EC 1.8.1.4). Catalysed by dihydrolipoyl dehydrogenase: CYPRO_0545.
- Alternative to steps 4-5: 2-Oxoglutarate <=> Succinyl-CoA. 2 Reduced ferredoxin + Succinyl-CoA + CO2 + 2 H+ <=> 2 Oxidized ferredoxin + 2-Oxoglutarate + CoA (R01197, EC 1.2.7.11, 1.2.7.3). Catalysed by 2-oxoglutarate/2-oxoacid ferredoxin oxidoreductase subunit alpha: CYPRO_3295; 2-oxoglutarate/2-oxoacid ferredoxin oxidoreductase subunit beta: CYPRO_3294.
7) Succinyl-CoA <=> Succinate. ATP + Succinate + CoA <=> ADP + Orthophosphate + Succinyl-CoA (R00405, EC 6.2.1.5). Catalysed by succinyl-CoA synthetase alpha subunit: CYPRO_1927; succinyl-CoA synthetase beta subunit: CYPRO_0782.
8) Succinate <=> Fumarate. Quinone + Succinate <=> Hydroquinone + Fumarate (R02164, EC 1.3.5.1). Catalysed by succinate dehydrogenase flavoprotein subunit: CYPRO_0901; succinate dehydrogenase iron-sulfur subunit: CYPRO_0902; succinate dehydrogenase cytochrome b subunit: CYPRO_0900.
9) Fumarate <=> (S)-Malate. (S)-Malate <=> Fumarate + H2O (R01082, EC 4.2.1.2). Catalysed by fumarate hydratase, class II: CYPRO_1400.
10) (S)-Malate <=> Oxaloacetate. (S)-Malate + NAD+ <=> Oxaloacetate + NADH + H+ (R00342, EC 1.1.1.37). Catalysed by malate dehydrogenase: CYPRO_0073.

[Pyruvate oxidation, pyruvate => acetyl-CoA (module M00307, complete in this genome)]
1) Pyruvate + Thiamin diphosphate => 2-(alpha-Hydroxyethyl)thiamine diphosphate. Pyruvate + Thiamin diphosphate <=> 2-(alpha-Hydroxyethyl)thiamine diphosphate + CO2 (R00014, EC 1.2.4.1). Catalysed by pyruvate dehydrogenase E1 component subunit alpha: CYPRO_1777; pyruvate dehydrogenase E1 component subunit beta: CYPRO_1778.
2) 2-(alpha-Hydroxyethyl)thiamine diphosphate + Enzyme N6-(lipoyl)lysine <=> [Dihydrolipoyllysine-residue acetyltransferase] S-acetyldihydrolipoyllysine + Thiamin diphosphate (R03270, EC 1.2.4.1). Catalysed by pyruvate dehydrogenase E1 component subunit alpha: CYPRO_1777; pyruvate dehydrogenase E1 component subunit beta: CYPRO_1778.
3) [Dihydrolipoyllysine-residue acetyltransferase] S-acetyldihydrolipoyllysine <=> Acetyl-CoA + Enzyme N6-(dihydrolipoyl)lysine. Acetyl-CoA + Enzyme N6-(dihydrolipoyl)lysine <=> CoA + [Dihydrolipoyllysine-residue acetyltransferase] S-acetyldihydrolipoyllysine (R02569, EC 2.3.1.12). Catalysed by pyruvate dehydrogenase E2 component (dihydrolipoyllysine-residue acetyltransferase): CYPRO_1779.
- Alternative to steps 1-3: Pyruvate => Acetyl-CoA. Pyruvate + CoA + NAD+ <=> Acetyl-CoA + CO2 + NADH + H+ (R00209, EC 1.2.1.104). Catalysed by pyruvate dehydrogenase E1 component subunit alpha: CYPRO_1777; pyruvate dehydrogenase E1 component subunit beta: CYPRO_1778; dihydrolipoyl dehydrogenase: CYPRO_0545; pyruvate dehydrogenase E2 component (dihydrolipoyllysine-residue acetyltransferase): CYPRO_1779. Alternatively: 2 Reduced ferredoxin + Acetyl-CoA + CO2 + 2 H+ <=> 2 Oxidized ferredoxin + Pyruvate + CoA (R01196, EC 1.2.7.11). Catalysed by 2-oxoglutarate/2-oxoacid ferredoxin oxidoreductase subunit alpha: CYPRO_3295; 2-oxoglutarate/2-oxoacid ferredoxin oxidoreductase subunit beta: CYPRO_3294.
4) Enzyme N6-(dihydrolipoyl)lysine <=> Enzyme N6-(lipoyl)lysine. Reaction R07618 (CYPRO_0545), as in step 6 of module M00009.

[Further reactions]
- Oxaloacetate => Phosphoenolpyruvate. GTP + Oxaloacetate <=> GDP + Phosphoenolpyruvate + CO2 (R00431, EC 4.1.1.32). Catalysed by phosphoenolpyruvate carboxykinase (GTP): CYPRO_2520.
- Oxaloacetate => Phosphoenolpyruvate. ITP + Oxaloacetate <=> IDP + Phosphoenolpyruvate + CO2 (R00726, EC 4.1.1.32). Catalysed by phosphoenolpyruvate carboxykinase (GTP): CYPRO_2520.

[Modules complete in this genome]
- Citrate cycle, first carbon oxidation, oxaloacetate => 2-oxoglutarate (M00010)
- Citrate cycle, second carbon oxidation, 2-oxoglutarate => oxaloacetate (M00011)
- Gluconeogenesis, oxaloacetate => fructose-6P (M00003)
- Citrate cycle (TCA cycle, Krebs cycle) (M00009)
- Pyruvate oxidation, pyruvate => acetyl-CoA (M00307)
